O-Antigen nucleotide sugar biosynthesis - Numida meleagris (helmeted guineafowl)
KEGG pathway nmel00541
Organism: Numida meleagris (helmeted guineafowl) (Eukaryotes > Animals > Birds > Galliformes)
Projected from a reference pathway through KEGG orthologs, so not all of it need apply to this organism.
Class: Metabolism > Glycan biosynthesis and metabolism

CMP-Neu5Ac/Neu5Gc biosynthesis, animals, UDP-GlcNAc => CMP-Neu5Ac => CMP-Neu5Gc (module M00955, complete in this genome)
1. UDP-N-acetyl-alpha-D-glucosamine => N-Acetyl-D-mannosamine. UDP-N-acetyl-alpha-D-glucosamine + H2O <=> N-Acetyl-D-mannosamine + UDP (R00414, EC 3.2.1.183). Catalysed by bifunctional UDP-N-acetylglucosamine 2-epimerase / N-acetylmannosamine kinase: GNE (110389421).
2. N-Acetyl-D-mannosamine => N-Acetyl-D-mannosamine 6-phosphate. ATP + N-Acetyl-D-mannosamine <=> ADP + N-Acetyl-D-mannosamine 6-phosphate (R02705, EC 2.7.1.60). Catalysed by bifunctional UDP-N-acetylglucosamine 2-epimerase / N-acetylmannosamine kinase: GNE.
3. N-Acetyl-D-mannosamine 6-phosphate <=> N-Acetylneuraminate 9-phosphate. N-Acetylneuraminate 9-phosphate + Orthophosphate <=> N-Acetyl-D-mannosamine 6-phosphate + Phosphoenolpyruvate + H2O (R04435, EC 2.5.1.56, 2.5.1.57). Catalysed by sialic acid synthase: NANS (110389693).
4. N-Acetylneuraminate 9-phosphate => N-Acetylneuraminate. N-Acetylneuraminate 9-phosphate + H2O <=> N-Acetylneuraminate + Orthophosphate (R01805, EC 3.1.3.29). Catalysed by N-acylneuraminate-9-phosphatase: NANP (110397139).
5. N-Acetylneuraminate <=> CMP-N-acetylneuraminate. CTP + N-Acetylneuraminate <=> Diphosphate + CMP-N-acetylneuraminate (R01117, EC 2.7.7.43). Catalysed by N-acylneuraminate/3-deoxy-D-glycero-D-galacto-nononate cytidylyltransferase: CMAS (110396222).
6. CMP-N-acetylneuraminate => CMP-N-glycoloylneuraminate. Reaction R01115. No gene is listed for this step.

GDP-L-Fuc biosynthesis, GDP-Man => GDP-L-Fuc (module M01016, complete in this genome)
1. GDP-mannose => GDP-4-dehydro-6-deoxy-D-mannose. GDP-mannose <=> GDP-4-dehydro-6-deoxy-D-mannose + H2O (R00888, EC 4.2.1.47). Catalysed by GDPmannose 4,6-dehydratase: GMDS (110393414).
2. GDP-4-dehydro-6-deoxy-D-mannose => GDP-L-fucose. GDP-L-fucose + NADP+ <=> GDP-4-dehydro-6-deoxy-D-mannose + NADPH + H+ (R05692, EC 1.1.1.271). Catalysed by GDP-L-fucose synthase: GFUS (110394049).

Further reactions
* UDP-glucose => UDP-glucuronate. UDP-glucose + H2O + 2 NAD+ <=> UDP-glucuronate + 2 NADH + 2 H+ (R00286, EC 1.1.1.22). Catalysed by UDPglucose 6-dehydrogenase: UGDH (110397691).
* dTDP-glucose => dTDP-4-oxo-6-deoxy-D-glucose. dTDP-glucose <=> dTDP-4-oxo-6-deoxy-D-glucose + H2O (R06513, EC 4.2.1.46). Catalysed by dTDP-glucose 4,6-dehydratase: TGDS (110408165).
* D-Mannose 6-phosphate => 3-Deoxy-D-glycero-D-galacto-non-2-ulopyranosonate 9-phosphate. Phosphoenolpyruvate + D-Mannose 6-phosphate + H2O <=> 3-Deoxy-D-glycero-D-galacto-non-2-ulopyranosonate 9-phosphate + Orthophosphate (R11439, EC 2.5.1.132). Catalysed by sialic acid synthase: NANS.
* 3-Deoxy-D-glycero-D-galacto-non-2-ulopyranosonate => CMP-3-deoxy-D-glycero-D-galacto-non-2-ulopyranosonate. CTP + 3-Deoxy-D-glycero-D-galacto-non-2-ulopyranosonate <=> Diphosphate + CMP-3-deoxy-D-glycero-D-galacto-non-2-ulopyranosonate (R11441, EC 2.7.7.92). Catalysed by N-acylneuraminate/3-deoxy-D-glycero-D-galacto-nononate cytidylyltransferase: CMAS.
* D-Mannose 1-phosphate <=> GDP-mannose. GTP + D-Mannose 1-phosphate <=> Diphosphate + GDP-mannose (R00885, EC 2.7.7.13). Catalysed by mannose-1-phosphate guanylyltransferase: GMPPA (110399195), GMPPB (110405010).
* N-Glycoloyl-neuraminate <=> CMP-N-glycoloylneuraminate. CTP + N-Glycoloyl-neuraminate <=> Diphosphate + CMP-N-glycoloylneuraminate (R04215, EC 2.7.7.43). Catalysed by N-acylneuraminate/3-deoxy-D-glycero-D-galacto-nononate cytidylyltransferase: CMAS.
* Ferricytochrome b5 => Ferrocytochrome b5. NADH + 2 Ferricytochrome b5 <=> NAD+ + 2 Ferrocytochrome b5 + H+ (R00100, EC 1.6.2.2). Catalysed by cytochrome-b5 reductase: 110395951, 110396613, 110400775, CYB5R5 (110402923).
* N-Acetylneuraminate => N-Acetyl-D-mannosamine. N-Acetylneuraminate <=> N-Acetyl-D-mannosamine + Pyruvate (R01811, EC 4.1.3.3). Catalysed by N-acetylneuraminate lyase: NPL (110402671).
* D-Glucose 1-phosphate <=> UDP-glucose. UTP + D-Glucose 1-phosphate <=> Diphosphate + UDP-glucose (R00289, EC 2.7.7.9). Catalysed by UTP--glucose-1-phosphate uridylyltransferase: UGP2 (110395438).
* N-Acetyl-alpha-D-glucosamine 1-phosphate => UDP-N-acetyl-alpha-D-glucosamine. UTP + N-Acetyl-alpha-D-glucosamine 1-phosphate <=> Diphosphate + UDP-N-acetyl-alpha-D-glucosamine (R00416, EC 2.7.7.23). Catalysed by UDP-N-acetylglucosamine/UDP-N-acetylgalactosamine diphosphorylase: UAP1 (110402342), UAP1L1 (110406842).

Modules complete in this genome
* CMP-Neu5Ac/Neu5Gc biosynthesis, animals, UDP-GlcNAc => CMP-Neu5Ac => CMP-Neu5Gc (M00955)
* GDP-L-Fuc biosynthesis, GDP-Man => GDP-L-Fuc (M01016)
